One subsystem of EMBL GEMs Ochrobactrum pseudogrignonense K8, a genome-scale metabolic model of Ochrobactrum pseudogrignonense K8: 26 reactions and 34 genes.
The model file names no subsystems; reactions are grouped by the subsystem or pathway that their identifiers have in BiGG, VMH, KEGG or MetaCyc, so a group may be only a fragment of its pathway.

reaction | equation | compartment | EC | gene rule | PMID
Cytochrome oxidase bd (ubiquinol-8: 2 protons) | 2 H+ [cytosol] + 0.5 O2 [cytosol] + Ubiquinol-8 [cytosol] => H2O [cytosol] + Ubiquinone-8 [cytosol] + 2 H+ [extracellular space] | several | - | L7D45_RS15630 [WP_007879171_1] and WP_064321725.1 | -
Cytochrome oxidase bd (ubiquinol-8: 2 protons) (periplasm) | 2 H+ [cytosol] + 0.5 O2 [cytosol] + Ubiquinol-8 [cytosol] => H2O [cytosol] + Ubiquinone-8 [cytosol] + 2 H+ [periplasm] | several | - | L7D45_RS15630 [WP_007879171_1] and WP_064321725.1 | -
Cytochrome oxidase bo3 (ubiquinol-8: 2.5 protons) | 2.5 H+ [cytosol] + 0.5 O2 [cytosol] + Ubiquinol-8 [cytosol] => H2O [cytosol] + Ubiquinone-8 [cytosol] + 2.5 H+ [extracellular space] | several | - | cyoC [WP_007873006_1] and cyoD [WP_007873008_1] and WP_064322347.1 and WP_064323066.1 | -
Cytochrome oxidase bo3 (ubiquinol-8: 4 protons) (periplasm) | 4 H+ [cytosol] + 0.5 O2 [cytosol] + Ubiquinol-8 [cytosol] => H2O [cytosol] + Ubiquinone-8 [cytosol] + 4 H+ [periplasm] | several | - | (cyoC [WP_007873006_1] and cyoD [WP_007873008_1] and cyoA [WP_064322346_1] and WP_064322347.1) or (cyoC [WP_007873006_1] and cyoD [WP_007873008_1] and WP_064322347.1 and WP_064323066.1) or (cyoC [WP_007873006_1] and WP_064322347.1 and WP_064323066.1 and WP_064323271.1) | -
Glycerol-3-phosphate dehydrogenase (ubiquinone-8) | Glycerol 3-phosphate + Ubiquinone-8 => Dihydroxyacetone phosphate + Ubiquinol-8 | cytosol | - | WP_064321485.1 | -
Glucose dehydrogenase (ubiquinone-8 as acceptor) | Ubiquinone-8 [cytosol] + D-Glucose [extracellular space] + H2O [extracellular space] => Ubiquinol-8 [cytosol] + D-Gluconate [extracellular space] + H+ [extracellular space] | several | - | WP_064320102.1 | -
Glucose dehydrogenase (ubiquinone-8 as acceptor) (periplasm) | Ubiquinone-8 [cytosol] + D-Glucose [periplasm] + H2O [periplasm] => Ubiquinol-8 [cytosol] + D-Gluconate [periplasm] + H+ [periplasm] | several | - | WP_064320102.1 or WP_064321059.1 | -
L-Lactate dehydrogenase (ubiquinone) | L-Lactate + Ubiquinone-8 => Pyruvate + Ubiquinol-8 | cytosol | 1.1.2.3 | WP_064320924.1 or WP_064323154.1 | -
Pyruvate oxidase | H2O + Pyruvate + Ubiquinone-8 => Acetate + CO2 + Ubiquinol-8 | cytosol | - | WP_064322241.1 | -
NADH dehydrogenase (ubiquinone-8 ) | H+ + Nicotinamide adenine dinucleotide - reduced + Ubiquinone-8 => Nicotinamide adenine dinucleotide + Ubiquinol-8 | cytosol | - | WP_064320472.1 or WP_064321739.1 | -
NADPH Quinone Reductase (Ubiquinone-8) | H+ + Nicotinamide adenine dinucleotide phosphate - reduced + Ubiquinone-8 => Nicotinamide adenine dinucleotide phosphate + Ubiquinol-8 | cytosol | - | WP_064321617.1 | -
NAD transhydrogenase | Nicotinamide adenine dinucleotide + Nicotinamide adenine dinucleotide phosphate - reduced => Nicotinamide adenine dinucleotide - reduced + Nicotinamide adenine dinucleotide phosphate | cytosol | 1.6.1.3 | WP_064320963.1 and WP_064320965.1 | -
Nitrate reductase (Ubiquinol-8) | 2 H+ [cytosol] + Nitrate [cytosol] + Ubiquinol-8 [cytosol] => H2O [cytosol] + Nitrite [cytosol] + Ubiquinone-8 [cytosol] + 2 H+ [extracellular space] | several | - | narH [WP_007877588_1] and WP_007877591.1 and WP_064321286.1 and WP_064321287.1 | -
Nitrate reductase (Ubiquinol-8) (periplasm) | 2 H+ [cytosol] + Nitrate [cytosol] + Ubiquinol-8 [cytosol] => H2O [cytosol] + Nitrite [cytosol] + Ubiquinone-8 [cytosol] + 2 H+ [periplasm] | several | - | narH [WP_007877588_1] and WP_007877591.1 and WP_064321286.1 and WP_064321287.1 | -
QRr | H+ + Nicotinamide adenine dinucleotide phosphate - reduced + Ubiquinone => Nicotinamide adenine dinucleotide phosphate + Ubiquinol | cytosol | - | WP_064321064.1 | -
NAD(P) transhydrogenase | Nicotinamide adenine dinucleotide - reduced [cytosol] + Nicotinamide adenine dinucleotide phosphate [cytosol] + 2 H+ [extracellular space] => 2 H+ [cytosol] + Nicotinamide adenine dinucleotide [cytosol] + Nicotinamide adenine dinucleotide phosphate - reduced [cytosol] | several | 1.6.1.1 | WP_064320963.1 and WP_064320965.1 | -
NAD(P) transhydrogenase (periplasm) | Nicotinamide adenine dinucleotide - reduced [cytosol] + Nicotinamide adenine dinucleotide phosphate [cytosol] + 2 H+ [periplasm] => 2 H+ [cytosol] + Nicotinamide adenine dinucleotide [cytosol] + Nicotinamide adenine dinucleotide phosphate - reduced [cytosol] | several | 1.6.1.1 | WP_064320963.1 and WP_064320965.1 | -
Thioredoxin reductase (NADPH) | H+ + Nicotinamide adenine dinucleotide phosphate - reduced + Oxidized thioredoxin => Nicotinamide adenine dinucleotide phosphate + Reduced thioredoxin | cytosol | 1.8.1.9 | trxB [WP_007875945_1] or WP_064320615.1 or WP_064321243.1 or WP_064321709.1 or (trxA [WP_007872546_1] and trxB [WP_007875945_1]) or (trxB [WP_007875945_1] and WP_064321243.1) | -
CYO1a | 2 H+ [cytosol] + 2 Ferricytochrome c [cytosol] + Ubiquinol [cytosol] => 2 H+ [extracellular space] + 2 Ferrocytochrome c C42H53FeN8O6S2 [cytosol] + Ubiquinone [cytosol] | several | - | - | -
CYO1b | 0.5 O2 + 2 Ferrocytochrome c C42H53FeN8O6S2 => H2O + 2 Ferricytochrome c | cytosol | - | coxB [WP_007874018_1] and ctaD [WP_007874019_1] and L7D45_RS07770 [WP_007874023_1] and WP_064320285.1 | -
Cytochrome oxidase bd (menaquinol-8: 2 protons) (periplasm) | 2 H+ [cytosol] + Menaquinol 8 [cytosol] + 0.5 O2 [cytosol] => H2O [cytosol] + Menaquinone 8 [cytosol] + 2 H+ [periplasm] | several | - | L7D45_RS15630 [WP_007879171_1] and WP_064321725.1 | -
L-Lactate dehydrogenase (menaquinone) | L-Lactate + Menaquinone 8 => Menaquinol 8 + Pyruvate | cytosol | 1.1.2.3 | WP_064320924.1 or WP_064323154.1 | -
Nitrate reductase (Menaquinol-8) | 2 H+ [cytosol] + Menaquinol 8 [cytosol] + Nitrate [cytosol] => H2O [cytosol] + Menaquinone 8 [cytosol] + Nitrite [cytosol] + 2 H+ [extracellular space] | several | - | narH [WP_007877588_1] and WP_007877591.1 and WP_064321286.1 and WP_064321287.1 | -
NADH dehydrogenase (menaquinone-8 & 0 protons) | H+ + Menaquinone 8 + Nicotinamide adenine dinucleotide - reduced => Menaquinol 8 + Nicotinamide adenine dinucleotide | cytosol | - | WP_064322862.1 | -
Nitrate reductase (Menaquinol-8) (periplasm) | 2 H+ [cytosol] + Menaquinol 8 [cytosol] + Nitrate [cytosol] => H2O [cytosol] + Menaquinone 8 [cytosol] + Nitrite [cytosol] + 2 H+ [periplasm] | several | - | narH [WP_007877588_1] and WP_007877591.1 and WP_064321286.1 and WP_064321287.1 | -
NADPH Quinone Reductase (Menaquinone-8) | H+ + Menaquinone 8 + Nicotinamide adenine dinucleotide phosphate - reduced => Menaquinol 8 + Nicotinamide adenine dinucleotide phosphate | cytosol | - | WP_064322862.1 | -

Genes: coxB, ctaD, L7D45_RS07770, WP_064320285.1, L7D45_RS15630, WP_064321725.1, cyoC, cyoD, WP_064322347.1, WP_064323066.1, cyoA, WP_064323271.1, WP_064321485.1, WP_064320102.1, WP_064321059.1, WP_064320924.1, WP_064323154.1, WP_064322862.1, WP_064320472.1, WP_064321739.1, WP_064321617.1, WP_064320963.1, WP_064320965.1, narH, WP_007877591.1, WP_064321286.1, WP_064321287.1, WP_064322241.1, WP_064321064.1, trxB, WP_064320615.1, WP_064321243.1, WP_064321709.1, trxA

Subsystem: Oxidative Phosphorylation